Pyruvate metabolism in Dorea longicatena ERR2221186
Subsystem of AGORA2 Dorea longicatena ERR2221186, a genome-scale metabolic model of Dorea longicatena ERR2221186, version 2.01. It holds 18 reactions and 25 genes.

reaction | equation | compartment | EC | gene rule | PMID
AACGLYDH: aldehyde dehydrogenase (aminoacetaldehyde, nad[c]) | Aminoacetaldehyde + Water + Nicotinamide adenine dinucleotide <-> Glycine + 2 proton + Nicotinamide adenine dinucleotide - reduced | cytosol | 1.2.1.3 | ERR2221186.contigs.RAST.CDS.34 | -
ACALD: acetaldehyde dehydrogenase (acetylating) | Acetaldehyde + Coenzyme A + Nicotinamide adenine dinucleotide <-> Acetyl-CoA + proton + Nicotinamide adenine dinucleotide - reduced | cytosol | 1.2.1.10 | ERR2221186.contigs.RAST.CDS.1625 | -
ACCOACL: Acetyl-CoA:carbon-dioxide ligase (ADP-forming) | Acetyl-CoA + Carboxybiotin-carboxyl-carrier protein -> Holocarboxylase (biotin covalent bound to Lys residue of apoC) + Malonyl-CoA | cytosol | 6.4.1.2 | ERR2221186.contigs.RAST.CDS.411 and (ERR2221186.contigs.RAST.CDS.411 or ERR2221186.contigs.RAST.CDS.2305) | -
POR4: Pyruvate-flavodoxin oxidoreductase (EC 1.2.7.-) | Acetyl-CoA + Carbon dioxide + Reduced ferredoxin <-> Coenzyme A + Oxidized ferredoxin + proton + Pyruvate | cytosol | 1.2.7.1 | ERR2221186.contigs.RAST.CDS.1370 | -
PFL: pyruvate formate lyase | Coenzyme A + Pyruvate -> Acetyl-CoA + Formate | cytosol | 2.3.1.54 | (ERR2221186.contigs.RAST.CDS.2132 or ERR2221186.contigs.RAST.CDS.123 or ERR2221186.contigs.RAST.CDS.122 or ERR2221186.contigs.RAST.CDS.1519) or (ERR2221186.contigs.RAST.CDS.1518 or ERR2221186.contigs.RAST.CDS.121 or ERR2221186.contigs.RAST.CDS.2133) | -
PTAr: phosphotransacetylase | Acetyl-CoA + hydrogenphosphate <-> Acetyl phosphate + Coenzyme A | cytosol | 2.3.1.8 | ERR2221186.contigs.RAST.CDS.2190 | -
ACKr: acetate kinase | Acetate + ATP <-> Acetyl phosphate + ADP | cytosol | 2.7.2.1 | ERR2221186.contigs.RAST.CDS.2191 | -
ACYP_2: acylphosphatase (2) | Acetyl phosphate + Water -> Acetate + proton + hydrogenphosphate | cytosol | 3.6.1.7 | ERR2221186.contigs.RAST.CDS.857 | -
ALCD19: alcohol dehydrogenase (glycerol) | D-Glyceraldehyde + proton + Nicotinamide adenine dinucleotide - reduced <-> Glycerol + Nicotinamide adenine dinucleotide | cytosol | 1.1.1.1 | ERR2221186.contigs.RAST.CDS.2154 or ERR2221186.contigs.RAST.CDS.33 or ERR2221186.contigs.RAST.CDS.1625 or ERR2221186.contigs.RAST.CDS.557 | -
ALCD4: alcohol dehydrogenase (butanol) | butanol + Nicotinamide adenine dinucleotide <-> Butanal + proton + Nicotinamide adenine dinucleotide - reduced | cytosol | 1.1.1.- | unknown gene and ERR2221186.contigs.RAST.CDS.1169 | -
L_LACD: L-Lactate dehydrogenase, irreversible | 2 Ferricytochrome c + L-lactate -> 2 Ferrocytochrome C + 2 proton + Pyruvate | cytosol | - | ERR2221186.contigs.RAST.CDS.837 | -
L_LACD2: L-Lactate dehydrogenase (ubiquinone) | L-lactate + Ubiquinone-8 -> Pyruvate + Ubiquinol-8 | cytosol | 1.1.2.3 | ERR2221186.contigs.RAST.CDS.837 | -
L_LACD3: L-Lactate dehydrogenase (menaquinone) | L-lactate + Menaquinone 8 -> Menaquinol 8 + Pyruvate | cytosol | 1.1.2.3 | ERR2221186.contigs.RAST.CDS.837 | -
ME2: Malic Enzyme (NADP) | L-malate + Nicotinamide adenine dinucleotide phosphate -> Carbon dioxide + Nicotinamide adenine dinucleotide phosphate - reduced + Pyruvate | cytosol | 1.1.1.40 | ERR2221186.contigs.RAST.CDS.1245 | -
MGSA: Methylglyoxal Synthase | Dihydroxyacetone phosphate -> methylglyoxal + hydrogenphosphate | cytosol | 4.2.3.3 | ERR2221186.contigs.RAST.CDS.418 or ERR2221186.contigs.RAST.CDS.1890 | -
LGTHL: Lactoylglutathione Lyase | Reduced glutathione + methylglyoxal -> (R)-S-lactoylglutathionate(1-) | cytosol | 4.4.1.5 | ERR2221186.contigs.RAST.CDS.1657 | -
GLYOX: Hydroxyacylglutathione Hydrolase | Water + (R)-S-lactoylglutathionate(1-) -> Reduced glutathione + proton + D-lactate | cytosol | 3.1.2.6 | ERR2221186.contigs.RAST.CDS.1109 | -
PPCr: phosphoenolpyruvate carboxylase, reversible | proton + Oxaloacetate + hydrogenphosphate <-> Carbon dioxide + Water + Phosphoenolpyruvate | cytosol | 4.1.1.31 | - | -

Genes: ERR2221186.contigs.RAST.CDS.34, ERR2221186.contigs.RAST.CDS.1625, ERR2221186.contigs.RAST.CDS.411, ERR2221186.contigs.RAST.CDS.2305, ERR2221186.contigs.RAST.CDS.2191, ERR2221186.contigs.RAST.CDS.857, ERR2221186.contigs.RAST.CDS.2154, ERR2221186.contigs.RAST.CDS.33, ERR2221186.contigs.RAST.CDS.557, ERR2221186.contigs.RAST.CDS.1169, ERR2221186.contigs.RAST.CDS.1109, ERR2221186.contigs.RAST.CDS.1657, ERR2221186.contigs.RAST.CDS.837, ERR2221186.contigs.RAST.CDS.1245, ERR2221186.contigs.RAST.CDS.418, ERR2221186.contigs.RAST.CDS.1890, ERR2221186.contigs.RAST.CDS.2132, ERR2221186.contigs.RAST.CDS.123, ERR2221186.contigs.RAST.CDS.122, ERR2221186.contigs.RAST.CDS.1519, ERR2221186.contigs.RAST.CDS.1518, ERR2221186.contigs.RAST.CDS.121, ERR2221186.contigs.RAST.CDS.2133, ERR2221186.contigs.RAST.CDS.1370, ERR2221186.contigs.RAST.CDS.2190